One carbon pool by folate - Streptomyces tabacisoli
KEGG pathway stac00670
Organism: Streptomyces tabacisoli (Prokaryotes > Bacteria > Actinomycetota > Streptomyces)
Projected from a reference pathway through KEGG orthologs, so not all of it need apply to this organism.
Only part of this genome's gene assignments is listed here.
Class: Metabolism > Metabolism of cofactors and vitamins

Methionine degradation (module M00035, partly present)
(1) L-Methionine => S-Adenosyl-L-methionine. Orthophosphate + Diphosphate + S-Adenosyl-L-methionine <=> ATP + L-Methionine + H2O (R00177, EC 2.5.1.6). Catalysed by S-adenosylmethionine synthetase: metK (ABII15_06560), metK (ABII15_38880).
(2) S-Adenosyl-L-methionine => S-Adenosyl-L-homocysteine. Reaction R04858.
(3) S-Adenosyl-L-homocysteine => L-Homocysteine. S-Adenosyl-L-homocysteine + H2O <=> Adenosine + L-Homocysteine (R00192, EC 3.13.2.1). Catalysed by adenosylhomocysteinase: ahcY (ABII15_15725), ahcY (ABII15_38860).
(4) L-Serine + L-Homocysteine => L-Cystathionine. L-Serine + L-Homocysteine <=> L-Cystathionine + H2O (R01290, EC 4.2.1.22). Catalysed by cystathionine beta-synthase: ABII15_16055.

Further reactions
* Tetrahydrofolate <=> 5,10-Methylenetetrahydrofolate. 5,10-Methylenetetrahydrofolate + Glycine + H2O <=> Tetrahydrofolate + L-Serine (R00945, EC 2.1.2.1). Catalysed by glycine hydroxymethyltransferase: glyA (ABII15_26185).
* 5-Methyltetrahydrofolate <=> Tetrahydrofolate. 5-Methyltetrahydrofolate + L-Homocysteine <=> Tetrahydrofolate + L-Methionine (R00946, EC 2.1.1.13). Catalysed by 5-methyltetrahydrofolate--homocysteine methyltransferase: metH (ABII15_07600), metH (ABII15_38870).
* Tetrahydrofolate <=> 5,10-Methylenetetrahydrofolate. [Protein]-S8-aminomethyldihydrolipoyllysine + Tetrahydrofolate <=> Dihydrolipoylprotein + 5,10-Methylenetetrahydrofolate + Ammonia (R04125, EC 2.1.2.10). Catalysed by glycine cleavage system T protein (aminomethyltransferase): gcvT (ABII15_26855).
* 5,10-Methylenetetrahydrofolate <=> Tetrahydrofolate. 5,10-Methylenetetrahydrofolate + dUMP + NADPH + H+ <=> Tetrahydrofolate + dTMP + NADP+ (R06613, EC 2.1.1.148). Catalysed by thymidylate synthase (FAD): thyX (ABII15_28445).
* 5,10-Methylenetetrahydrofolate => 5-Methyltetrahydrofolate. 5-Methyltetrahydrofolate + NAD+ <=> 5,10-Methylenetetrahydrofolate + NADH + H+ (R07168, EC 1.5.1.54). Catalysed by methylenetetrahydrofolate reductase (NADH): metF (ABII15_10790), metF (ABII15_38865).
* 5,10-Methenyltetrahydrofolate => Folinic acid. Folinic acid <=> 5,10-Methenyltetrahydrofolate + H2O (R02300, EC 2.1.2.10). Catalysed by glycine cleavage system T protein (aminomethyltransferase): gcvT.
* 5,10-Methenyltetrahydrofolate => Tetrahydrofolate. 5'-Phosphoribosylglycinamide + 5,10-Methenyltetrahydrofolate + H2O <=> 5'-Phosphoribosyl-N-formylglycinamide + Tetrahydrofolate (R04326, EC 2.1.2.2). Catalysed by phosphoribosylglycinamide formyltransferase 1: purN (ABII15_23490).
* 10-Formyltetrahydrofolate => Tetrahydrofolate. 10-Formyltetrahydrofolate + H2O <=> Formate + Tetrahydrofolate (R00944, EC 3.5.1.10). Catalysed by formyltetrahydrofolate deformylase: purU (ABII15_21780).
* 10-Formyltetrahydrofolate <=> Tetrahydrofolate. 10-Formyltetrahydrofolate + 5'-Phosphoribosylglycinamide <=> Tetrahydrofolate + 5'-Phosphoribosyl-N-formylglycinamide (R04325, EC 2.1.2.2). Catalysed by phosphoribosylglycinamide formyltransferase 1: purN.
* 10-Formyltetrahydrofolate <=> Tetrahydrofolate. 10-Formyltetrahydrofolate + 1-(5'-Phosphoribosyl)-5-amino-4-imidazolecarboxamide <=> Tetrahydrofolate + 1-(5'-Phosphoribosyl)-5-formamido-4-imidazolecarboxamide (R04560, EC 2.1.2.3). Catalysed by phosphoribosylaminoimidazolecarboxamide formyltransferase / IMP cyclohydrolase: purH (ABII15_23495).
* L-Homocysteine => L-Methionine. S-Methyl-L-methionine + L-Homocysteine <=> 2 L-Methionine (R11063, EC 2.1.1.10). Catalysed by homocysteine S-methyltransferase: mmuM (ABII15_30210).

Other genes on the map
* gcvP (ABII15_06020): glycine cleavage system P protein (glycine dehydrogenase) [K00281; EC 1.4.4.2]
* lpdA (ABII15_11180): dihydrolipoyl dehydrogenase [K00382; EC 1.8.1.4]
* gcvH (ABII15_26850): glycine cleavage system H protein [K02437]

Modules complete in this genome
* Glycine cleavage system (M00621)
